Organism: Mycoavidus cysteinexigens. Proteins placed by automatic annotation (unreviewed entries).

Sub-pathway: (S)-tetrahydrodipicolinate from L-aspartate
Step 1 of 4: aspartate kinase (EC 2.7.2.4). Genes: MCB1EB_1070 (A0A2Z6EUY9)
  L-aspartate + ATP = 4-phospho-L-aspartate + ADP [RHEA:23776]
Step 2 of 4: aspartate-semialdehyde dehydrogenase (EC 1.2.1.11). Genes: asd (MCB1EB_1863, A0A2Z6EX23)
  L-aspartate 4-semialdehyde + phosphate + NADP(+) = 4-phospho-L-aspartate + NADPH + H(+) [RHEA:24284]
Step 3 of 4: 4-hydroxy-tetrahydrodipicolinate synthase (EC 4.3.3.7). Genes: dapA (MCB1EB_1201, A0A2Z6EVC6)
  L-aspartate 4-semialdehyde + pyruvate = (2S,4S)-4-hydroxy-2,3,4,5-tetrahydrodipicolinate + H2O + H(+) [RHEA:34171]
Step 4 of 4: 4-hydroxy-tetrahydrodipicolinate reductase (EC 1.17.1.8). Genes: dapB (MCB1EB_2004, A0A2Z6EYG0)
  (S)-2,3,4,5-tetrahydrodipicolinate + NADP(+) + H2O = (2S,4S)-4-hydroxy-2,3,4,5-tetrahydrodipicolinate + NADPH + H(+) [RHEA:35331]
  (S)-2,3,4,5-tetrahydrodipicolinate + NAD(+) + H2O = (2S,4S)-4-hydroxy-2,3,4,5-tetrahydrodipicolinate + NADH + H(+) [RHEA:35323]

Sub-pathway: LL-2,6-diaminopimelate from (S)-tetrahydrodipicolinate (succinylase route)
Step 1 of 3: 2,3,4,5-tetrahydropyridine-2,6-dicarboxylate N-succinyltransferase (EC 2.3.1.117). Genes: dapD (MCB1EB_1039, A0A2Z6EUS2)
  (S)-2,3,4,5-tetrahydrodipicolinate + succinyl-CoA + H2O = (S)-2-succinylamino-6-oxoheptanedioate + CoA [RHEA:17325]
Step 3 of 3: succinyl-diaminopimelate desuccinylase (EC 3.5.1.18). Genes: dapE (MCB1EB_1041, A0A2Z6EUW7)
  N-succinyl-(2S,6S)-2,6-diaminopimelate + H2O = (2S,6S)-2,6-diaminopimelate + succinate [RHEA:22608]

Sub-pathway: DL-2,6-diaminopimelate from LL-2,6-diaminopimelate
Step 1 of 1: diaminopimelate epimerase (EC 5.1.1.7). Genes: dapF (MCB1EB_0075, A0A2Z6ES52)
  (2S,6S)-2,6-diaminopimelate = meso-2,6-diaminopimelate [RHEA:15393]

Sub-pathway: L-lysine from DL-2,6-diaminopimelate
Step 1 of 1: diaminopimelate decarboxylase (EC 4.1.1.20). Genes: lysA (MCB1EB_0270, A0A2Z6ESR1)
  meso-2,6-diaminopimelate + H(+) = L-lysine + CO2 [RHEA:15101]

Pathway: L-lysine biosynthesis via DAP pathway (amino-acid biosynthesis) in Mycoavidus cysteinexigens.
